Transport, Outer Membrane Porin in Thalassobius aestuarii DSM 15283
Subsystem of EMBL GEMs Thalassobius aestuarii DSM 15283, a genome-scale metabolic model of Thalassobius aestuarii DSM 15283. It holds 61 reactions and 4 genes.
The model file names no subsystems; reactions are grouped by the subsystem or pathway that their identifiers have in BiGG, VMH, KEGG or MetaCyc, so a group may be only a fragment of its pathway.

1. LalaDgluMdap (tripeptide) transport via diffusion (extracellular to periplasm)
   L-alanine-D-glutamate-meso-2,6-diaminoheptanedioate [extracellular space] <=> L-alanine-D-glutamate-meso-2,6-diaminoheptanedioate [periplasm]

2. LalaDgluMdapDala (pentapeptide) transport via diffusion (extracellular to periplasm)
   L-alanine-D-glutamate-meso-2,6-diaminoheptanedioate-D-alanine [extracellular space] <=> L-alanine-D-glutamate-meso-2,6-diaminoheptanedioate-D-alanine [periplasm]

3. Acetate transport via diffusion (extracellular to periplasm)
   Acetate [extracellular space] <=> Acetate [periplasm]
   Genes: WP_093091062.1 or WP_093092413.1

4. GlcNAc-anhMurNAc transport via diffusion (extracellular to periplasm)
   N-Acetyl-D-glucosamine(anhydrous)N-Acetylmuramic acid [extracellular space] <=> N-Acetyl-D-glucosamine(anhydrous)N-Acetylmuramic acid [periplasm]

5. Arsenite transport via diffusion (extracellular to periplasm)
   Arsenite [extracellular space] <=> Arsenite [periplasm]

6. L-aspartate transport via diffusion (extracellular to periplasm)
   L-Aspartate [extracellular space] <=> L-Aspartate [periplasm]

7. Butyrate transport via diffusion (extracellular to periplasm)
   Butyrate (n-C4:0) [extracellular space] <=> Butyrate (n-C4:0) [periplasm]
   Genes: WP_093091062.1 or WP_093092413.1

8. Calcium (Ca+2) transport via diffusion (extracellular to periplasm), EC 3.6.3.8
   Calcium [extracellular space] <=> Calcium [periplasm]
   Genes: WP_093091062.1 or WP_093092413.1

9. Chloride (Cl-1) transport via diffusion (extracellular to periplasm)
   Chloride [extracellular space] <=> Chloride [periplasm]
   Genes: WP_093091062.1 or WP_093092413.1

10. CO2 transport via diffusion (extracellular to periplasm)
   CO2 [extracellular space] <=> CO2 [periplasm]
   Genes: WP_093091062.1 or WP_093092413.1

11. Cobalt (Co+2) transport via diffusion (extracellular to periplasm)
   Co2+ [extracellular space] <=> Co2+ [periplasm]
   Genes: WP_093091062.1 or WP_093092413.1

12. Copper (Cu+2) transport via diffusion (extracellular to periplasm)
   Cu2+ [extracellular space] <=> Cu2+ [periplasm]
   Genes: WP_093091062.1 or WP_093092413.1

13. Copper (Cu+1) transport via diffusion (extracellular to periplasm)
   Cu+ [extracellular space] <=> Cu+ [periplasm]
   Genes: WP_093091062.1 or WP_093092413.1

14. D-arabinose transport via diffusion (extracellular to periplasm)
   D Arabinose [extracellular space] <=> D Arabinose [periplasm]
   Genes: WP_093091886.1

15. Decanoate transport via diffusion (extracellular to periplasm)
   Decanoate (n-C10:0) [extracellular space] <=> Decanoate (n-C10:0) [periplasm]

16. Ethanol transport via diffusion (extracellular to periplasm)
   Ethanol [extracellular space] <=> Ethanol [periplasm]
   Genes: WP_093091062.1 or WP_093092413.1

17. Iron (II) transport via diffusion (extracellular to periplasm)
   Fe2+ [extracellular space] <=> Fe2+ [periplasm]
   Genes: WP_093091062.1 or WP_093092413.1

18. Iron (III) transport via diffusion (extracellular to periplasm)
   Fe3+ [extracellular space] <=> Fe3+ [periplasm]
   Genes: WP_093091062.1 or WP_093092413.1

19. Formate transport via diffusion (extracellular to periplasm)
   Formate [extracellular space] <=> Formate [periplasm]
   Genes: WP_093091062.1 or WP_093092413.1

20. D-gluconate transport via diffusion (extracellular to periplasm)
   D-Gluconate [extracellular space] <=> D-Gluconate [periplasm]

21. Glucose transport via diffusion (extracellular to periplasm)
   D-Glucose [extracellular space] <=> D-Glucose [periplasm]

22. D-glucuronat transport via diffusion (extracellular to periplasm)
   D-Glucuronate [extracellular space] <=> D-Glucuronate [periplasm]
   Genes: WP_093091062.1 or WP_093092413.1

23. Glycerol transport via diffusion (extracellular to periplasm)
   Glycerol [extracellular space] <=> Glycerol [periplasm]
   Genes: WP_093091062.1 or WP_093092413.1

24. Glycine transport via diffusion (extracellular to periplasm)
   Glycine [extracellular space] <=> Glycine [periplasm]

25. Glutathione transport via diffusion (extracellular to periplasm)
   Reduced glutathione [extracellular space] <=> Reduced glutathione [periplasm]

26. H2O transport via diffusion (extracellular to periplasm)
   H2O [extracellular space] <=> H2O [periplasm]
   Genes: WP_093091062.1 or WP_093092413.1 or WP_093096059.1 (can also be spontaneous)

27. H2s transport via diffusion (extracellular to periplasm)
   Hydrogen sulfide [extracellular space] <=> Hydrogen sulfide [periplasm]

28. Hydrogen transport via diffusion (extracellular to periplasm)
   H2 [extracellular space] <=> H2 [periplasm]
   Genes: WP_093091062.1 or WP_093092413.1

29. Proton transport via diffusion (extracellular to periplasm)
   H+ [extracellular space] <=> H+ [periplasm]
   Genes: WP_093091062.1 or WP_093092413.1

30. Hexanoate transport via diffusion (extracellular to periplasm)
   Hexanoate (n-C6:0) [extracellular space] <=> Hexanoate (n-C6:0) [periplasm]

31. Hypoxanthine transport via diffusion (extracellular to periplasm)
   Hypoxanthine [extracellular space] <=> Hypoxanthine [periplasm]
   Genes: WP_093091062.1 or WP_093092413.1

32. L-isoleucine transport via diffusion (extracellular to periplasm)
   L-Isoleucine [extracellular space] <=> L-Isoleucine [periplasm]
   Genes: WP_093091062.1 or WP_093092413.1

33. Potassium transport via diffusion (extracellular to periplasm)
   Potassium [extracellular space] <=> Potassium [periplasm]
   Genes: WP_093091062.1 or WP_093092413.1

34. L-leucine transport via diffusion (extracellular to periplasm)
   L-Leucine [extracellular space] <=> L-Leucine [periplasm]
   Genes: WP_093091062.1 or WP_093092413.1

35. L-lysine transport via diffusion (extracellular to periplasm)
   L-Lysine [extracellular space] <=> L-Lysine [periplasm]
   Genes: WP_093091062.1 or WP_093092413.1

36. Methanol transport via diffusion (extracellular to periplasm)
   Methanol [extracellular space] <=> Methanol [periplasm]
   Genes: WP_093091062.1 or WP_093092413.1

37. L-methionine transport via diffusion (extracellular to periplasm)
   L-Methionine [extracellular space] <=> L-Methionine [periplasm]

38. Magnesium (Mg+2) transport via diffusion (extracellular to periplasm)
   Magnesium [extracellular space] <=> Magnesium [periplasm]
   Genes: WP_093091062.1 or WP_093092413.1

39. Manganese (Mn+2) transport via diffusion (extracellular to periplasm)
   Mn2+ [extracellular space] <=> Mn2+ [periplasm]
   Genes: WP_093091062.1 or WP_093092413.1

40. Molybdate transport via diffusion (extracellular to periplasm)
   Molybdate [extracellular space] <=> Molybdate [periplasm]
   Genes: WP_093091062.1 or WP_093092413.1

41. Nitrious oxide transport via diffusion (extracellular to periplasm)
   Nitrous oxide [extracellular space] <=> Nitrous oxide [periplasm]

42. Sodium transport via diffusion (extracellular to periplasm)
   Sodium [extracellular space] <=> Sodium [periplasm]
   Genes: WP_093091062.1 or WP_093092413.1

43. Ammonia transport via diffusion (extracellular to periplasm)
   Ammonium [extracellular space] <=> Ammonium [periplasm]
   Genes: WP_093091062.1 or WP_093092413.1 (can also be spontaneous)

44. Nickel transport via diffusion (extracellular to periplasm)
   Nickel [extracellular space] <=> Nickel [periplasm]
   Genes: WP_093091062.1 or WP_093092413.1

45. Nitrite transport via diffusion (extracellular to periplasm)
   Nitrite [extracellular space] <=> Nitrite [periplasm]
   Genes: WP_093091062.1 or WP_093092413.1

46. Nitrate transport via diffusion (extracellular to periplasm)
   Nitrate [extracellular space] <=> Nitrate [periplasm]
   Genes: WP_093091062.1 or WP_093092413.1

47. Octanoate transport via diffusion (extracellular to periplasm)
   Octanoate (n-C8:0) [extracellular space] <=> Octanoate (n-C8:0) [periplasm]

48. Phosphate transport via diffusion (extracellular to periplasm)
   Phosphate [extracellular space] <=> Phosphate [periplasm]
   Genes: WP_093091062.1 or WP_093092413.1

49. Propionate transport via diffusion
   Propionate (n-C3:0) [extracellular space] <=> Propionate (n-C3:0) [periplasm]
   Genes: WP_093091062.1 or WP_093092413.1

50. L-Prolinylglycine transport via diffusion (extracellular to periplasm)
   L-Prolinylglycine [extracellular space] <=> L-Prolinylglycine [periplasm]

51. L-proline transport via diffusion (extracellular to periplasm)
   L-Proline [extracellular space] <=> L-Proline [periplasm]

52. Pyruvate transport via diffusion (extracellular to periplasm)
   Pyruvate [extracellular space] <=> Pyruvate [periplasm]
   Genes: WP_093091062.1 or WP_093092413.1

53. Sulfite transport via diffusion (extracellular to periplasm)
   Sulfite [extracellular space] <=> Sulfite [periplasm]
   Genes: WP_093091062.1 or WP_093092413.1

54. Sulfate transport via diffusion (extracellular to periplasm)
   Sulfate [extracellular space] <=> Sulfate [periplasm]
   Genes: WP_093091062.1 or WP_093092413.1

55. Spermidine transport via diffusion (extracellular to periplasm)
   Spermidine [extracellular space] <=> Spermidine [periplasm]

56. Taurine transport via diffusion (extracellular to periplasm)
   Taurine [extracellular space] <=> Taurine [periplasm]
   Genes: WP_093091062.1 or WP_093092413.1

57. Thiosulfate transport via diffusion (extracellular to periplasm)
   Thiosulfate [extracellular space] <=> Thiosulfate [periplasm]
   Genes: WP_093091062.1 or WP_093092413.1

58. Urea transport via diffusion (extracellular to periplasm)
   Urea [extracellular space] <=> Urea [periplasm]

59. L-valine transport via diffusion (extracellular to periplasm)
   L-Valine [extracellular space] <=> L-Valine [periplasm]
   Genes: WP_093091062.1 or WP_093092413.1

60. D-xylose transport via diffusion (extracellular to periplasm)
   D-Xylose [extracellular space] <=> D-Xylose [periplasm]

61. Zinc (Zn+2) transport via diffusion (extracellular to periplasm)
   Zinc [extracellular space] <=> Zinc [periplasm]
   Genes: WP_093091062.1 or WP_093092413.1

Genes: WP_093091062.1, WP_093092413.1, WP_093091886.1, WP_093096059.1